L-threonine biosynthesis in Roseinatronobacter thiooxidans

Class: Amino-acid biosynthesis. Proteins placed by automatic annotation (unreviewed entries).

Sub-pathway: L-threonine from L-aspartate
Step 1 of 5: aspartate kinase (EC 2.7.2.4). Genes: LY56_01923 (A0A2W7QLS7)
  L-aspartate + ATP = 4-phospho-L-aspartate + ADP [RHEA:23776]
Step 2 of 5: aspartate-semialdehyde dehydrogenase (EC 1.2.1.11). Genes: asd (LY56_01034, A0A2W7QBS3)
  L-aspartate 4-semialdehyde + phosphate + NADP(+) = 4-phospho-L-aspartate + NADPH + H(+) [RHEA:24284]
Step 5 of 5: threonine synthase (EC 4.2.3.1). Genes: LY56_00753 (A0A2W7QEC1)
  O-phospho-L-homoserine + H2O = L-threonine + phosphate [RHEA:10840]

Not placed at a step:
Other members. Genes: LY56_02936 (A0A2W7PRV7)
